Organism: Solanum pennellii
Source: PlantRegMap
Method: promoter scan with the factor's binding motif, no further support

Genes with the motif in their promoter (344):
Sopen10g031210 Sopen05g013140 Sopen12g020720 Sopen03g004270 Sopen11g019090 Sopen04g033130 Sopen03g010240 Sopen11g021060 Sopen12g011400 Sopen04g010830 Sopen01g015900 Sopen06g006100 Sopen09g022880 Sopen12g011700 Sopen12g008290 Sopen10g013880 Sopen02g003680 Sopen12g026430 Sopen12g003170 Sopen07g022130 Sopen12g014370 Sopen10g021490 Sopen05g028450 Sopen02g004880 Sopen06g013870
Sopen05g004030 Sopen07g031680 Sopen12g006810 Sopen07g030100 Sopen03g019510 Sopen04g026600 Sopen09g029020 Sopen02g019770 Sopen09g015880 Sopen06g029170 Sopen04g010020 Sopen09g008890 Sopen06g002050 Sopen00g005870 Sopen05g010450 Sopen02g026530 Sopen05g024680 Sopen09g020470 Sopen11g016690 Sopen03g021260 Sopen06g006250 Sopen02g015850 Sopen11g017090 Sopen11g024180 Sopen00g004210
Sopen09g012050 Sopen01g053260 Sopen06g019410 Sopen08g017130 Sopen08g007960 Sopen03g017990 Sopen06g027390 Sopen12g020730 Sopen12g013580 Sopen01g026850 Sopen10g007830 Sopen01g009000 Sopen02g004950 Sopen10g018750 Sopen05g022590 Sopen09g019870 Sopen03g016050 Sopen01g003810 Sopen04g016950 Sopen12g029170 Sopen03g010850 Sopen12g026050 Sopen06g004120 Sopen05g018550 Sopen12g010890
Sopen03g015720 Sopen09g029480 Sopen12g026780 Sopen11g019660 Sopen12g017100 Sopen06g009900 Sopen01g027940 Sopen07g027120 Sopen02g034980 Sopen10g022490 Sopen03g014290 Sopen02g035470 Sopen06g016350 Sopen10g005680 Sopen07g005760 Sopen12g022380 Sopen03g008410 Sopen08g014000 Sopen10g011200 Sopen08g015590 Sopen04g026910 Sopen07g015090 Sopen09g026910 Sopen06g022120 Sopen07g016440
Sopen07g010570 Sopen12g028810 Sopen03g012290 Sopen07g017030 Sopen01g016980 Sopen08g010750 Sopen05g019760 Sopen04g012200 Sopen12g005000 Sopen03g006200 Sopen04g010010 Sopen00g003100 Sopen09g003390 Sopen01g011860 Sopen11g015160 Sopen06g008030 Sopen10g010680 Sopen08g005380 Sopen02g026950 Sopen10g014580 Sopen06g011430 Sopen02g030870 Sopen07g010850 Sopen08g005510 Sopen03g017500
Sopen08g011510 Sopen11g016850 Sopen07g013130 Sopen10g033570 Sopen09g023620 Sopen02g001950 Sopen01g013120 Sopen07g026020 Sopen07g007020 Sopen03g013240 Sopen09g019930 Sopen09g024400 Sopen08g022760 Sopen04g013040 Sopen10g004700 Sopen08g017590 Sopen03g020520 Sopen05g034800 Sopen04g026840 Sopen10g017020 Sopen10g013820 Sopen03g015920 Sopen12g026670 Sopen10g013280 Sopen06g002550
Sopen03g014440 Sopen09g020660 Sopen08g015320 Sopen10g016480 Sopen01g012480 Sopen03g010000 Sopen10g009300 Sopen10g019770 Sopen01g030260 Sopen06g001480 Sopen09g015760 Sopen05g028310 Sopen03g019530 Sopen10g016560 Sopen05g023640 Sopen01g042980 Sopen06g024540 Sopen12g013340 Sopen12g015270 Sopen00g008290 Sopen04g007370 Sopen12g015840 Sopen11g028710 Sopen10g028100 Sopen05g012660
Sopen04g011340 Sopen05g018770 Sopen04g023550 Sopen11g003180 Sopen04g008860 Sopen03g020790 Sopen07g007970 Sopen08g005890 Sopen12g019900 Sopen10g014190 Sopen01g031120 Sopen09g032320 Sopen06g031270 Sopen08g005810 Sopen10g010080 Sopen07g019050 Sopen05g022930 Sopen12g014730 Sopen09g008260 Sopen08g007300 Sopen02g004160 Sopen01g038820 Sopen06g007990 Sopen01g017020 Sopen02g004030
Sopen05g018180 Sopen12g011710 Sopen03g004020 Sopen12g013700 Sopen11g021290 Sopen10g014600 Sopen10g015000 Sopen01g036700 Sopen09g008210 Sopen07g010440 Sopen02g022980 Sopen04g005300 Sopen04g025040 Sopen08g009410 Sopen08g007040 Sopen01g014350 Sopen11g019200 Sopen06g010510 Sopen02g034200 Sopen05g029010 Sopen07g016280 Sopen08g014980 Sopen00g003140 Sopen04g017650 Sopen01g021490
Sopen02g027910 Sopen11g021310 Sopen05g017710 Sopen05g016610 Sopen03g018110 Sopen04g017870 Sopen03g005010 Sopen04g002370 Sopen08g015010 Sopen11g004730 Sopen02g030940 Sopen07g014670 Sopen02g007770 Sopen01g027000 Sopen02g006350 Sopen09g023320 Sopen01g046300 Sopen05g023560 Sopen09g026760 Sopen06g013070 Sopen05g010930 Sopen08g015740 Sopen01g009010 Sopen06g020270 Sopen08g011610
Sopen06g004350 Sopen02g015620 Sopen12g015900 Sopen12g027090 Sopen04g018030 Sopen12g029270 Sopen10g014450 Sopen05g030870 Sopen06g028970 Sopen04g030520 Sopen03g019210 Sopen01g004270 Sopen01g044910 Sopen05g025370 Sopen03g030440 Sopen10g015340 Sopen03g035990 Sopen03g014570 Sopen02g005900 Sopen11g018460 Sopen05g018150 Sopen11g015210 Sopen01g044800 Sopen01g036690 Sopen10g034320
Sopen10g022460 Sopen09g018200 Sopen02g004070 Sopen01g020330 Sopen04g008830 Sopen07g034500 Sopen10g022130 Sopen08g003860 Sopen05g007570 Sopen05g023860 Sopen09g011960 Sopen03g019020 Sopen01g036170 Sopen01g015350 Sopen07g020030 Sopen10g018680 Sopen02g006010 Sopen04g001640 Sopen07g014340 Sopen04g021760 Sopen05g025290 Sopen04g016320 Sopen10g032740 Sopen12g015110 Sopen08g008100
Sopen03g005680 Sopen11g001920 Sopen09g025110 Sopen09g003220 Sopen07g025400 Sopen07g028570 Sopen09g011920 Sopen12g013270 Sopen09g018360 Sopen01g012060 Sopen10g017980 Sopen11g023310 Sopen09g013910 Sopen05g011860 Sopen12g015560 Sopen03g035560 Sopen05g012120 Sopen07g023070 Sopen05g015720 Sopen09g025930 Sopen05g012670 Sopen00g003740 Sopen01g035360 Sopen05g031140 Sopen10g019080
Sopen04g036590 Sopen07g014220 Sopen09g023590 Sopen10g025980 Sopen10g013440 Sopen01g031730 Sopen01g008090 Sopen02g004010 Sopen06g013130 Sopen07g011280 Sopen05g004330 Sopen03g029660 Sopen03g010340 Sopen05g018760 Sopen04g001630 Sopen01g012830 Sopen12g009480 Sopen01g031740 Sopen01g023240

Regulon: Sopen03g037080 targets
